AGORA2 Prevotella maculosa OT 289: Fatty acid synthesis
Organism: Prevotella maculosa OT 289
97 reactions and 11 genes.
Reactions are grouped by the subsystem they have in other AGORA2 strains.

1. 2-methylpropionyl-ACPmalonyl-[acyl-carrier-protein] C-acyltransferase (decarboxylating) (3OAS2M3), EC 2.3.1.41
   2-methylpropionyl-ACP,isobutyryl-ACP + H+ + Malonyl-[acyl-carrier protein] => 4-methyl-3-oxo-pentanoyl-ACP + acyl carrier protein + CO2  (cytoplasm)
   Genes: HMPREF9944_RS04835 and (HMPREF9944_RS02805 or HMPREF9944_RS00010)

2. 4-methyl-3-oxo-pentanoyl-ACPNADP+ oxidoreductase (3OAR4M5), EC 1.1.1.100
   4-methyl-3-oxo-pentanoyl-ACP + H+ + NADPH <=> 4-methyl-3-hydroxy-pentanoyl-ACP + NADP+  (cytoplasm)
   Genes: HMPREF9944_RS10775 or HMPREF9944_RS00015 or HMPREF9944_RS10445

3. 3-methylbutanoyl-ACPmalonyl-[acyl-carrier-protein] C-acyltransferase (decarboxylating) (3OAS3M4), EC 2.3.1.41
   3-methylbutanoyl-ACP,isovaleryl-ACP + H+ + Malonyl-[acyl-carrier protein] => 5-methyl-3-oxo-hexanoyl-ACP + acyl carrier protein + CO2  (cytoplasm)
   Genes: HMPREF9944_RS04835 and (HMPREF9944_RS00010 or HMPREF9944_RS02805)

4. 5-methyl-3-oxo-hexanoyl-ACPNADP+ oxidoreductase (3OAR5M6), EC 1.1.1.100
   5-methyl-3-oxo-hexanoyl-ACP + H+ + NADPH <=> 5-methyl-3-hydroxy-hexanoyl-ACP + NADP+  (cytoplasm)
   Genes: HMPREF9944_RS00015 or HMPREF9944_RS10775 or HMPREF9944_RS10445

5. 4-methyl-3-oxo-hexanoyl-ACPmalonyl-[acyl-carrier-protein] C-acyltransferase (decarboxylating) (3OAS4M3O6), EC 2.3.1.41
   2-methylbutanoyl-ACP,2-methylbutyryl-ACP + H+ + Malonyl-[acyl-carrier protein] => 4-methyl-3-oxo-hexanoyl-ACP + acyl carrier protein + CO2  (cytoplasm)
   Genes: HMPREF9944_RS04835 and (HMPREF9944_RS00010 or HMPREF9944_RS02805)

6. 4-methyl-3-oxo-hexanoyl-ACPNADP+ oxidoreductase (3OAR4M6), EC 1.1.1.100
   4-methyl-3-oxo-hexanoyl-ACP + H+ + NADPH <=> 4-methyl-3-hydroxy-hexanoyl-ACP + NADP+  (cytoplasm)
   Genes: HMPREF9944_RS10445 or HMPREF9944_RS00015 or HMPREF9944_RS10775

7. 10-methyl-trans-undec-2-enoyl-ACPNAD+ oxidoreductase (A-specific) (EAR10M11x), EC 1.3.1.9
   10-methyl-trans-undec-2-enoyl-ACP + H+ + NADH => 10-methyl-undecanoyl-ACP + NAD+  (cytoplasm)
   Genes: HMPREF9944_RS09110

8. 10-methyl-undecanoyl-ACPmalonyl-[acyl-carrier-protein] C-acyltransferase (decarboxylating) (3OAS10M11), EC 2.3.1.41
   10-methyl-undecanoyl-ACP + H+ + Malonyl-[acyl-carrier protein] => 12-methyl-3-oxo-tridecanoyl-ACP + acyl carrier protein + CO2  (cytoplasm)
   Genes: HMPREF9944_RS04835 and (HMPREF9944_RS02805 or HMPREF9944_RS00010)

9. 12-methyl-3-oxo-tridecanoyl-ACPNADP+ oxidoreductase (3OAR12M13), EC 1.1.1.100
   12-methyl-3-oxo-tridecanoyl-ACP + H+ + NADPH <=> 12-methyl-3-hydroxy-tridecanoyl-ACP + NADP+  (cytoplasm)
   Genes: HMPREF9944_RS10445 or HMPREF9944_RS00015 or HMPREF9944_RS10775

10. 10-methyl-trans-dodec-2-enoyl-ACPNAD+ oxidoreductase (A-specific) (EAR10M12x), EC 1.3.1.9
   10-methyl-trans-dodec-2-enoyl-ACP + H+ + NADH => 10-methyl-dodecanoyl-ACP + NAD+  (cytoplasm)
   Genes: HMPREF9944_RS09110

11. 10-methyl-dodecanoyl-ACPmalonyl-[acyl-carrier-protein] C-acyltransferase (decarboxylating) (3OAS10M12), EC 2.3.1.41
   10-methyl-dodecanoyl-ACP + H+ + Malonyl-[acyl-carrier protein] => 12-methyl-3-oxo-tetra-decanoyl-ACP + acyl carrier protein + CO2  (cytoplasm)
   Genes: (HMPREF9944_RS00010 or HMPREF9944_RS02805) and HMPREF9944_RS04835

12. 12-methyl-3-oxo-tetra-decanoyl-ACPNADP+ oxidoreductase (3OAR12M14), EC 1.1.1.100
   12-methyl-3-oxo-tetra-decanoyl-ACP + H+ + NADPH <=> 12-methyl-3-hydroxy-tetra-decanoyl-ACP + NADP+  (cytoplasm)
   Genes: HMPREF9944_RS00015 or HMPREF9944_RS10775 or HMPREF9944_RS10445

13. 11-methyl-trans-dodec-2-enoyl-ACPNAD+ oxidoreductase (A-specific) (EAR11M12x), EC 1.3.1.9
   11-methyl-trans-dodec-2-enoyl-ACP + H+ + NADH => 11-methyl-dodecanoyl-ACP + NAD+  (cytoplasm)
   Genes: HMPREF9944_RS09110

14. 11-methyl-dodecanoyl-ACPmalonyl-[acyl-carrier-protein] C-acyltransferase (decarboxylating) (3OAS11M12), EC 2.3.1.41
   11-methyl-dodecanoyl-ACP + H+ + Malonyl-[acyl-carrier protein] => 13-methyl-3-oxo-tetra-decanoyl-ACP + acyl carrier protein + CO2  (cytoplasm)
   Genes: (HMPREF9944_RS00010 or HMPREF9944_RS02805) and HMPREF9944_RS04835

15. 13-methyl-3-oxo-tetra-decanoyl-ACPNADP+ oxidoreductase (3OAR13M14), EC 1.1.1.100
   13-methyl-3-oxo-tetra-decanoyl-ACP + H+ + NADPH <=> 13-methyl-3-hydroxy-tetra-decanoyl-ACP + NADP+  (cytoplasm)
   Genes: HMPREF9944_RS00015 or HMPREF9944_RS10775 or HMPREF9944_RS10445

16. 12-methyl-trans-tridec-2-enoyl-ACPNAD+ oxidoreductase (A-specific) (EAR12M13x), EC 1.3.1.9
   12-methyl-trans-tridec-2-enoyl-ACP + H+ + NADH => 12-methyl-tridecanoyl-ACP + NAD+  (cytoplasm)
   Genes: HMPREF9944_RS09110

17. 12-methyl-tridecanoyl-ACPmalonyl-[acyl-carrier-protein] C-acyltransferase (decarboxylating) (3OAS12M13), EC 2.3.1.41
   12-methyl-tridecanoyl-ACP + H+ + Malonyl-[acyl-carrier protein] => 14-methyl-3-oxo-pentadecanoyl-ACP + acyl carrier protein + CO2  (cytoplasm)
   Genes: HMPREF9944_RS04835 and (HMPREF9944_RS02805 or HMPREF9944_RS00010)

18. 14-methyl-3-oxo-pentadecanoyl-ACPNADP+ oxidoreductase (3OAR14M15), EC 1.1.1.100
   14-methyl-3-oxo-pentadecanoyl-ACP + H+ + NADPH <=> 14-methyl-3-hydroxy-pentadecanoyl-ACP + NADP+  (cytoplasm)
   Genes: HMPREF9944_RS10775 or HMPREF9944_RS00015 or HMPREF9944_RS10445

19. 12-methyl-trans-tetra-dec-2-enoyl-ACPNAD+ oxidoreductase (A-specific) (EAR12M14x), EC 1.3.1.9
   12-methyl-trans-tetra-dec-2-enoyl-ACP + H+ + NADH => 12-methyl-tetra-decanoyl-ACP + NAD+  (cytoplasm)
   Genes: HMPREF9944_RS09110

20. 12-methyl-tetra-decanoyl-ACPmalonyl-[acyl-carrier-protein] C-acyltransferase (decarboxylating) (3OAS12M14), EC 2.3.1.41
   12-methyl-tetra-decanoyl-ACP + H+ + Malonyl-[acyl-carrier protein] => 14-methyl-3-oxo-hexa-decanoyl-ACP + acyl carrier protein + CO2  (cytoplasm)
   Genes: HMPREF9944_RS04835 and (HMPREF9944_RS00010 or HMPREF9944_RS02805)

21. 14-methyl-3-oxo-hexa-decanoyl-ACPNADP+ oxidoreductase (3OAR14M16), EC 1.1.1.100
   14-methyl-3-oxo-hexa-decanoyl-ACP + H+ + NADPH <=> 14-methyl-3-hydroxy-hexa-decanoyl-ACP + NADP+  (cytoplasm)
   Genes: HMPREF9944_RS00015 or HMPREF9944_RS10775 or HMPREF9944_RS10445

22. 13-methyl-trans-tetra-dec-2-enoyl-ACPNAD+ oxidoreductase (A-specific) (EAR13M14x), EC 1.3.1.9
   13-methyl-trans-tetra-dec-2-enoyl-ACP + H+ + NADH => 13-methyl-tetra-decanoyl-ACP + NAD+  (cytoplasm)
   Genes: HMPREF9944_RS09110

23. 13-methyl-tetra-decanoyl-ACPmalonyl-[acyl-carrier-protein] C-acyltransferase (decarboxylating) (3OAS13M14), EC 2.3.1.41
   13-methyl-tetra-decanoyl-ACP + H+ + Malonyl-[acyl-carrier protein] => 15-methyl-3-oxo-hexa-decanoyl-ACP + acyl carrier protein + CO2  (cytoplasm)
   Genes: (HMPREF9944_RS00010 or HMPREF9944_RS02805) and HMPREF9944_RS04835

24. 15-methyl-3-oxo-hexa-decanoyl-ACPNADP+ oxidoreductase (3OAR15M16), EC 1.1.1.100
   15-methyl-3-oxo-hexa-decanoyl-ACP + H+ + NADPH <=> 15-methyl-3-hydroxy-hexa-decanoyl-ACP + NADP+  (cytoplasm)
   Genes: HMPREF9944_RS10445 or HMPREF9944_RS10775 or HMPREF9944_RS00015

25. 14-methyl-trans-pentadec-2-enoyl-ACPNAD+ oxidoreductase (A-specific) (EAR14M15x), EC 1.3.1.9
   14-methyl-trans-pentadec-2-enoyl-ACP + H+ + NADH => 14-methyl-pentadecanoyl-ACP + NAD+  (cytoplasm)
   Genes: HMPREF9944_RS09110

26. 14-methyl-trans-hexa-dec-2-enoyl-ACPNAD+ oxidoreductase (A-specific) (EAR14M16x), EC 1.3.1.9
   14-methyl-trans-hexa-dec-2-enoyl-ACP + H+ + NADH => 14-methyl-hexa-decanoyl-ACP + NAD+  (cytoplasm)
   Genes: HMPREF9944_RS09110

27. 15-methyl-trans-hexa-dec-2-enoyl-ACPNAD+ oxidoreductase (A-specific) (EAR15M16x), EC 1.3.1.9
   15-methyl-trans-hexa-dec-2-enoyl-ACP + H+ + NADH => 15-methyl-hexa-decanoyl-ACP + NAD+  (cytoplasm)
   Genes: HMPREF9944_RS09110

28. enoyl-[acyl-carrier-protein] reductase (NADH) (n-C16:0) (EAR160x), EC 1.3.1.9
   H+ + NADH + trans-Hexadec-2-enoyl-[acyl-carrier protein] => NAD+ + Palmitoyl-ACP (n-C16:0ACP)  (cytoplasm)
   Genes: HMPREF9944_RS09110

29. 3-oxoacyl-[acyl-carrier-protein] synthase (n-C18:0) (3OAS180), EC 2.3.1.41
   H+ + Malonyl-[acyl-carrier protein] + Palmitoyl-ACP (n-C16:0ACP) => 3-Oxooctadecanoyl-[acyl-carrier protein] + acyl carrier protein + CO2  (cytoplasm)
   Genes: HMPREF9944_RS04835 and (HMPREF9944_RS02805 or HMPREF9944_RS00010)

30. 3-oxoacyl-[acyl-carrier-protein] reductase (n-C18:0) (3OAR180), EC 1.1.1.100
   3-Oxooctadecanoyl-[acyl-carrier protein] + H+ + NADPH <=> (R)-3-Hydroxyoctadecanoyl-[acyl-carrier protein] + NADP+  (cytoplasm)
   Genes: HMPREF9944_RS10775 or HMPREF9944_RS00015 or HMPREF9944_RS10445

31. enoyl-[acyl-carrier-protein] reductase (NADH) (n-C18:0) (EAR180x), EC 1.3.1.9
   H+ + NADH + trans-octadec-2-enoyl-[acyl-carrier protein] => NAD+ + Octadecanoyl-ACP (n-C18:0ACP)  (cytoplasm)
   Genes: HMPREF9944_RS09110

32. 4-methyl-trans-pent-2-enoyl-ACPNAD+ oxidoreductase (A-specific) (EAR4M5x), EC 1.3.1.9
   4-methyl-trans-pent-2-enoyl-ACP + H+ + NADH => 4-methyl-pentanoyl-ACP + NAD+  (cytoplasm)
   Genes: HMPREF9944_RS09110

33. 4-methyl-pentanoyl-ACPmalonyl-[acyl-carrier-protein] C-acyltransferase (decarboxylating) (3OAS4M5), EC 2.3.1.41
   4-methyl-pentanoyl-ACP + H+ + Malonyl-[acyl-carrier protein] => 6-methyl-3-oxo-heptanoyl-ACP + acyl carrier protein + CO2  (cytoplasm)
   Genes: HMPREF9944_RS04835 and (HMPREF9944_RS02805 or HMPREF9944_RS00010)

34. 6-methyl-3-oxo-heptanoyl-ACPNADP+ oxidoreductase (3OAR6M7), EC 1.1.1.100
   6-methyl-3-oxo-heptanoyl-ACP + H+ + NADPH <=> 6-methyl-3-hydroxy-heptanoyl-ACP + NADP+  (cytoplasm)
   Genes: HMPREF9944_RS10445 or HMPREF9944_RS10775 or HMPREF9944_RS00015

35. 4-methyl-trans-hex-2-enoyl-ACPNAD+ oxidoreductase (A-specific) (EAR4M6x), EC 1.3.1.9
   4-methyl-trans-hex-2-enoyl-ACP + H+ + NADH => 4-methyl-hexanoyl-ACP + NAD+  (cytoplasm)
   Genes: HMPREF9944_RS09110

36. 4-methyl-hexanoyl-ACPmalonyl-[acyl-carrier-protein] C-acyltransferase (decarboxylating) (3OAS4M6), EC 2.3.1.41
   4-methyl-hexanoyl-ACP + H+ + Malonyl-[acyl-carrier protein] => 6-methyl-3-oxo-octanoyl-ACP + acyl carrier protein + CO2  (cytoplasm)
   Genes: (HMPREF9944_RS00010 or HMPREF9944_RS02805) and HMPREF9944_RS04835

37. 6-methyl-3-oxo-octanoyl-ACPNADP+ oxidoreductase (3OAR6M8), EC 1.1.1.100
   6-methyl-3-oxo-octanoyl-ACP + H+ + NADPH <=> 6-methyl-3-hydroxy-octanoyl-ACP + NADP+  (cytoplasm)
   Genes: HMPREF9944_RS10445 or HMPREF9944_RS10775 or HMPREF9944_RS00015

38. 5-methyl-trans-hex-2-enoyl-ACPNAD+ oxidoreductase (A-specific) (EAR5M6x), EC 1.3.1.9
   5-methyl-trans-hex-2-enoyl-ACP + H+ + NADH => 5-methyl-hexanoyl-ACP + NAD+  (cytoplasm)
   Genes: HMPREF9944_RS09110

39. 5-methyl-hexanoyl-ACPmalonyl-[acyl-carrier-protein] C-acyltransferase (decarboxylating) (3OAS5M6), EC 2.3.1.41
   5-methyl-hexanoyl-ACP + H+ + Malonyl-[acyl-carrier protein] => 7-methyl-3-oxo-octanoyl-ACP + acyl carrier protein + CO2  (cytoplasm)
   Genes: (HMPREF9944_RS00010 or HMPREF9944_RS02805) and HMPREF9944_RS04835

40. 7-methyl-3-oxo-octanoyl-ACPNADP+ oxidoreductase (3OAR7M8), EC 1.1.1.100
   7-methyl-3-oxo-octanoyl-ACP + H+ + NADPH <=> 7-methyl-3-hydroxy-octanoyl-ACP + NADP+  (cytoplasm)
   Genes: HMPREF9944_RS10445 or HMPREF9944_RS10775 or HMPREF9944_RS00015

41. 6-methyl-trans-hept-2-enoyl-ACPNAD+ oxidoreductase (A-specific) (EAR6M7x), EC 1.3.1.9
   6-methyl-trans-hept-2-enoyl-ACP + H+ + NADH => 6-methyl-heptanoyl-ACP + NAD+  (cytoplasm)
   Genes: HMPREF9944_RS09110

42. 6-methyl-heptanoyl-ACPmalonyl-[acyl-carrier-protein] C-acyltransferase (decarboxylating) (3OAS6M7), EC 2.3.1.41
   6-methyl-heptanoyl-ACP + H+ + Malonyl-[acyl-carrier protein] => 8-methyl-3-oxo-nonanoyl-ACP + acyl carrier protein + CO2  (cytoplasm)
   Genes: HMPREF9944_RS04835 and (HMPREF9944_RS02805 or HMPREF9944_RS00010)

43. 8-methyl-3-oxo-nonanoyl-ACPNADP+ oxidoreductase (3OAR8M9), EC 1.1.1.100
   8-methyl-3-oxo-nonanoyl-ACP + H+ + NADPH <=> 8-methyl-3-hydroxy-nonanoyl-ACP + NADP+  (cytoplasm)
   Genes: HMPREF9944_RS10445 or HMPREF9944_RS00015 or HMPREF9944_RS10775

44. 6-methyl-trans-oct-2-enoyl-ACPNAD+ oxidoreductase (A-specific) (EAR6M8x), EC 1.3.1.9
   6-methyl-trans-oct-2-enoyl-ACP + H+ + NADH => 6-methyl-octanoyl-ACP + NAD+  (cytoplasm)
   Genes: HMPREF9944_RS09110

45. 6-methyl-octanoyl-ACPmalonyl-[acyl-carrier-protein] C-acyltransferase (decarboxylating) (3OAS6M8), EC 2.3.1.41
   6-methyl-octanoyl-ACP + H+ + Malonyl-[acyl-carrier protein] => 8-methyl-3-oxo-decanoyl-ACP + acyl carrier protein + CO2  (cytoplasm)
   Genes: (HMPREF9944_RS00010 or HMPREF9944_RS02805) and HMPREF9944_RS04835

46. 8-methyl-3-oxo-decanoyl-ACPNADP+ oxidoreductase (3OAR8M10), EC 1.1.1.100
   8-methyl-3-oxo-decanoyl-ACP + H+ + NADPH <=> 8-methyl-3-hydroxy-decanoyl-ACP + NADP+  (cytoplasm)
   Genes: HMPREF9944_RS10445 or HMPREF9944_RS10775 or HMPREF9944_RS00015

47. 7-methyl-trans-oct-2-enoyl-ACPNAD+ oxidoreductase (A-specific) (EAR7M8x), EC 1.3.1.9
   7-methyl-trans-oct-2-enoyl-ACP + H+ + NADH => 7-methyl-octanoyl-ACP + NAD+  (cytoplasm)
   Genes: HMPREF9944_RS09110

48. 7-methyl-octanoyl-ACPmalonyl-[acyl-carrier-protein] C-acyltransferase (decarboxylating) (3OAS7M8), EC 2.3.1.41
   7-methyl-octanoyl-ACP + H+ + Malonyl-[acyl-carrier protein] => 9-methyl-3-oxo-decanoyl-ACP + acyl carrier protein + CO2  (cytoplasm)
   Genes: (HMPREF9944_RS02805 or HMPREF9944_RS00010) and HMPREF9944_RS04835

49. 9-methyl-3-oxo-decanoyl-ACPNADP+ oxidoreductase (3OAR9M10), EC 1.1.1.100
   9-methyl-3-oxo-decanoyl-ACP + H+ + NADPH <=> 9-methyl-3-hydroxy-decanoyl-ACP + NADP+  (cytoplasm)
   Genes: HMPREF9944_RS10445 or HMPREF9944_RS10775 or HMPREF9944_RS00015

50. 8-methyl-trans-dec-2-enoyl-ACPNAD+ oxidoreductase (A-specific) (EAR8M10x), EC 1.3.1.9
   8-methyl-trans-dec-2-enoyl-ACP + H+ + NADH => 8-methyl-decanoyl-ACP + NAD+  (cytoplasm)
   Genes: HMPREF9944_RS09110

51. 8-methyl-decanoyl-ACPmalonyl-[acyl-carrier-protein] C-acyltransferase (decarboxylating) (3OAS8M10), EC 2.3.1.41
   8-methyl-decanoyl-ACP + H+ + Malonyl-[acyl-carrier protein] => 10-methyl-3-oxo-dodecanoyl-ACP + acyl carrier protein + CO2  (cytoplasm)
   Genes: HMPREF9944_RS04835 and (HMPREF9944_RS02805 or HMPREF9944_RS00010)

52. 10-methyl-3-oxo-dodecanoyl-ACPNADP+ oxidoreductase (3OAR10M12), EC 1.1.1.100
   10-methyl-3-oxo-dodecanoyl-ACP + H+ + NADPH <=> 10-methyl-3-hydroxy-dodecanoyl-ACP + NADP+  (cytoplasm)
   Genes: HMPREF9944_RS10775 or HMPREF9944_RS00015 or HMPREF9944_RS10445

53. 8-methyl-trans-non-2-enoyl-ACPNAD+ oxidoreductase (A-specific) (EAR8M9x), EC 1.3.1.9
   8-methyl-trans-non-2-enoyl-ACP + H+ + NADH => 8-methyl-nonanoyl-ACP + NAD+  (cytoplasm)
   Genes: HMPREF9944_RS09110

54. 8-methyl-nonanoyl-ACPmalonyl-[acyl-carrier-protein] C-acyltransferase (decarboxylating) (3OAS8M9), EC 2.3.1.41
   8-methyl-nonanoyl-ACP + H+ + Malonyl-[acyl-carrier protein] => 10-methyl-3-oxo-undecanoyl-ACP + acyl carrier protein + CO2  (cytoplasm)
   Genes: (HMPREF9944_RS02805 or HMPREF9944_RS00010) and HMPREF9944_RS04835

55. 10-methyl-3-oxo-undecanoyl-ACPNADP+ oxidoreductase (3OAR10M11), EC 1.1.1.100
   10-methyl-3-oxo-undecanoyl-ACP + H+ + NADPH <=> 10-methyl-3-hydroxy-undecanoyl-ACP + NADP+  (cytoplasm)
   Genes: HMPREF9944_RS00015 or HMPREF9944_RS10775 or HMPREF9944_RS10445

56. 9-methyl-trans-dec-2-enoyl-ACPNAD+ oxidoreductase (A-specific) (EAR9M10x), EC 1.3.1.9
   9-methyl-trans-dec-2-enoyl-ACP + H+ + NADH => 9-methyl-decanoyl-ACP + NAD+  (cytoplasm)
   Genes: HMPREF9944_RS09110

57. 9-methyl-decanoyl-ACPmalonyl-[acyl-carrier-protein] C-acyltransferase (decarboxylating) (3OAS9M10), EC 2.3.1.41
   9-methyl-decanoyl-ACP + H+ + Malonyl-[acyl-carrier protein] => 11-methyl-3-oxo-dodecanoyl-ACP + acyl carrier protein + CO2  (cytoplasm)
   Genes: HMPREF9944_RS04835 and (HMPREF9944_RS00010 or HMPREF9944_RS02805)

58. 11-methyl-3-oxo-dodecanoyl-ACPNADP+ oxidoreductase (3OAR11M12), EC 1.1.1.100
   11-methyl-3-oxo-dodecanoyl-ACP + H+ + NADPH <=> 11-methyl-3-hydroxy-dodecanoyl-ACP + NADP+  (cytoplasm)
   Genes: HMPREF9944_RS00015 or HMPREF9944_RS10775 or HMPREF9944_RS10445

59. Fatty-Acid- Coenzyme A Ligase (Tetradecanoate) (FACOAL140i), EC 6.2.1.3
   ATP + CoA + tetradecanoate (n-C14:0) => AMP + Diphosphate + Tetradecanoyl-CoA (n-C14:0CoA)  (cytoplasm)
   Genes: HMPREF9944_RS03250 or HMPREF9944_RS01005 or HMPREF9944_RS02670

60. C160 Fatty Acid Activation (FACOAL160i), EC 6.2.1.3
   ATP + CoA + Hexadecanoate (n-C16:0) => AMP + Palmitoyl-CoA (n-C16:0CoA) + Diphosphate  (cytoplasm)
   Genes: HMPREF9944_RS02670 or HMPREF9944_RS01005 or HMPREF9944_RS03250

61. Fatty-Acid- Coenzyme A Ligase (Hexadecenoate) (FACOAL161)
   ATP + CoA + Hexadecenoate (n-C16:1) <=> AMP + Hexadecenoyl-CoA (n-C16:1CoA) + Diphosphate  (cytoplasm)
   Genes: HMPREF9944_RS02670 or HMPREF9944_RS01005 or HMPREF9944_RS03250

62. C180 Fatty Acid Activation (FACOAL180i), EC 6.2.1.3
   ATP + CoA + octadecanoate (n-C18:0) => AMP + Diphosphate + Stearoyl-CoA (n-C18:0CoA)  (cytoplasm)
   Genes: HMPREF9944_RS01005 or HMPREF9944_RS02670 or HMPREF9944_RS03250

63. C181 Fatty Acid Activation (FACOAL181i), EC 6.2.1.3
   ATP + CoA + octadecenoate (n-C18:1) => AMP + Octadecenoyl-CoA (n-C18:1CoA) + Diphosphate  (cytoplasm)
   Genes: HMPREF9944_RS01005 or HMPREF9944_RS02670 or HMPREF9944_RS03250

64. fatty-acid--CoA ligase (ANTEISO15) (FACOALAI15), EC 6.2.1.3
   ATP + CoA + Fatty acid (Anteiso-C15:0) <=> fa4coa,Anteiso-C15:0 CoA Anteisopentadecanoyl-CoA + AMP + Diphosphate  (cytoplasm)
   Genes: HMPREF9944_RS01005 or HMPREF9944_RS02670 or HMPREF9944_RS03250

65. fatty-acid--CoA ligase (ISO14) (FACOALI14), EC 6.2.1.3
   ATP + CoA + Fatty acid (Iso-C14:0) <=> AMP + fa1coa,Iso-C14:0 CoA Isotetradecanoyl-CoA + Diphosphate  (cytoplasm)
   Genes: HMPREF9944_RS02670 or HMPREF9944_RS01005 or HMPREF9944_RS03250

66. fatty-acid--CoA ligase (ISO15) (FACOALI15), EC 6.2.1.3
   ATP + CoA + Fatty acid (Iso-C15:0) <=> AMP + fa3coa,Iso-C15:0 CoA Isopentadecanoyl-CoA + Diphosphate  (cytoplasm)
   Genes: HMPREF9944_RS03250 or HMPREF9944_RS02670 or HMPREF9944_RS01005

67. fatty-acid--CoA ligase (ISO16) (FACOALI16), EC 6.2.1.3
   ATP + CoA + Fatty acid (iso-C16:0) <=> AMP + fa6coa,Iso-C16:0 CoA Isohexadecanoyl-CoA + Diphosphate  (cytoplasm)
   Genes: HMPREF9944_RS01005 or HMPREF9944_RS02670 or HMPREF9944_RS03250

68. b-ketoacyl synthetase (Iso-C17:0) (KAS11), EC 2.3.1.41
   17 H+ + Isovaleryl-CoA + 6 Malonyl-CoA + 12 NADPH => 6 CO2 + 7 CoA + Fatty acid (Iso-C17:0) + 5 H2O + 12 NADP+  (cytoplasm)

69. fatty-acid--CoA ligase (ISO17) (FACOALI17), EC 6.2.1.3
   ATP + CoA + Fatty acid (Iso-C17:0) <=> AMP + fa11coa, Iso-C17:0 CoA Isoheptadecanoyl-CoA + Diphosphate  (cytoplasm)
   Genes: HMPREF9944_RS01005 or HMPREF9944_RS02670 or HMPREF9944_RS03250

70. b-ketoacyl synthetase (Anteiso-C17:0) (KAS12), EC 2.3.1.41
   2-methylbutanoyl-CoA(4-) + 17 H+ + 6 Malonyl-CoA + 12 NADPH => 6 CO2 + 7 CoA + Fatty acid (Anteiso-C17:0) + 5 H2O + 12 NADP+  (cytoplasm)

71. fatty-acid--CoA ligase (ANTEISO17) (FACOALAI17), EC 6.2.1.3
   ATP + CoA + Fatty acid (Anteiso-C17:0) <=> fa12coa,Anteiso-C17:0 CoA Anteisoheptadecanoyl-CoA + AMP + Diphosphate  (cytoplasm)
   Genes: HMPREF9944_RS03250 or HMPREF9944_RS02670 or HMPREF9944_RS01005

72. beta-ketoacyl-ACP synthase (KAS14), EC 2.3.1.41
   Acetyl-ACP + H+ + Malonyl-[acyl-carrier protein] => acyl carrier protein + Acetoacetyl-ACP + CO2  (cytoplasm)
   Genes: ((HMPREF9944_RS02805 or HMPREF9944_RS00010) and HMPREF9944_RS04835) or HMPREF9944_RS10440

73. 3-oxoacyl-[acyl-carrier-protein] reductase (n-C4:0) (3OAR40), EC 1.1.1.100
   Acetoacetyl-ACP + H+ + NADPH <=> (3R)-3-Hydroxyacyl-[acyl-carrier protein] + NADP+  (cytoplasm)
   Genes: HMPREF9944_RS10445 or HMPREF9944_RS00015 or HMPREF9944_RS10775

74. 3-hydroxyacyl-[acyl-carrier-protein] dehydratase (n-C4:0) (3HAD40), EC 4.2.1.59
   (3R)-3-Hydroxyacyl-[acyl-carrier protein] => But-2-enoyl-[acyl-carrier protein] + H2O  (cytoplasm)

75. enoyl-[acyl-carrier-protein] reductase (NADH) (n-C4:0) (EAR40x), EC 1.3.1.9
   But-2-enoyl-[acyl-carrier protein] + H+ + NADH => Butyryl-ACP (n-C4:0ACP) + NAD+  (cytoplasm)
   Genes: HMPREF9944_RS09110

76. 3-oxoacyl-[acyl-carrier-protein] synthase (n-C6:0) (3OAS60), EC 2.3.1.41
   Butyryl-ACP (n-C4:0ACP) + H+ + Malonyl-[acyl-carrier protein] => 3-Oxohexanoyl-[acyl-carrier protein] + acyl carrier protein + CO2  (cytoplasm)
   Genes: (HMPREF9944_RS04835 and (HMPREF9944_RS02805 or HMPREF9944_RS00010)) or HMPREF9944_RS10440

77. 3-oxoacyl-[acyl-carrier-protein] reductase (n-C6:0) (3OAR60), EC 1.1.1.100
   3-Oxohexanoyl-[acyl-carrier protein] + H+ + NADPH <=> (R)-3-Hydroxyhexanoyl-[acyl-carrier protein] + NADP+  (cytoplasm)
   Genes: HMPREF9944_RS10445 or HMPREF9944_RS10775 or HMPREF9944_RS00015

78. 3-hydroxyacyl-[acyl-carrier-protein] dehydratase (n-C6:0) (3HAD60), EC 4.2.1.59
   (R)-3-Hydroxyhexanoyl-[acyl-carrier protein] => H2O + trans-Hex-2-enoyl-[acyl-carrier protein]  (cytoplasm)

79. enoyl-[acyl-carrier-protein] reductase (NADH) (n-C6:0) (EAR60x), EC 1.3.1.9
   H+ + NADH + trans-Hex-2-enoyl-[acyl-carrier protein] => Hexanoyl-ACP (n-C6:0ACP) + NAD+  (cytoplasm)
   Genes: HMPREF9944_RS09110

80. 3-oxoacyl-[acyl-carrier-protein] synthase (n-C8:0) (3OAS80), EC 2.3.1.41
   H+ + Hexanoyl-ACP (n-C6:0ACP) + Malonyl-[acyl-carrier protein] => 3-Oxooctanoyl-[acyl-carrier protein] + acyl carrier protein + CO2  (cytoplasm)
   Genes: ((HMPREF9944_RS00010 or HMPREF9944_RS02805) and HMPREF9944_RS04835) or HMPREF9944_RS10440

81. 3-oxoacyl-[acyl-carrier-protein] reductase (n-C8:0) (3OAR80), EC 1.1.1.100
   3-Oxooctanoyl-[acyl-carrier protein] + H+ + NADPH <=> (R)-3-Hydroxyoctanoyl-[acyl-carrier protein] + NADP+  (cytoplasm)
   Genes: HMPREF9944_RS10445 or HMPREF9944_RS00015 or HMPREF9944_RS10775

82. 3-hydroxyacyl-[acyl-carrier-protein] dehydratase (n-C8:0) (3HAD80), EC 4.2.1.59
   (R)-3-Hydroxyoctanoyl-[acyl-carrier protein] => H2O + trans-Oct-2-enoyl-[acyl-carrier protein]  (cytoplasm)

83. enoyl-[acyl-carrier-protein] reductase (NADH) (n-C8:0) (EAR80x), EC 1.3.1.9
   H+ + NADH + trans-Oct-2-enoyl-[acyl-carrier protein] => NAD+ + Octanoyl-ACP (n-C8:0ACP)  (cytoplasm)
   Genes: HMPREF9944_RS09110

84. 3-oxoacyl-[acyl-carrier-protein] synthase (n-C10:0) (3OAS100), EC 2.3.1.41
   H+ + Malonyl-[acyl-carrier protein] + Octanoyl-ACP (n-C8:0ACP) => 3-Oxodecanoyl-[acyl-carrier protein] + acyl carrier protein + CO2  (cytoplasm)
   Genes: ((HMPREF9944_RS00010 or HMPREF9944_RS02805) and HMPREF9944_RS04835) or HMPREF9944_RS10440

85. 3-oxoacyl-[acyl-carrier-protein] reductase (n-C10:0) (3OAR100), EC 1.1.1.100
   3-Oxodecanoyl-[acyl-carrier protein] + H+ + NADPH <=> (R)-3-Hydroxydecanoyl-[acyl-carrier protein] + NADP+  (cytoplasm)
   Genes: HMPREF9944_RS10445 or HMPREF9944_RS00015 or HMPREF9944_RS10775

86. 3-hydroxyacyl-[acyl-carrier-protein] dehydratase (n-C10:0) (3HAD100), EC 4.2.1.59
   (R)-3-Hydroxydecanoyl-[acyl-carrier protein] => H2O + trans-Dec-2-enoyl-[acyl-carrier protein]  (cytoplasm)

87. enoyl-[acyl-carrier-protein] reductase (NADH) (n-C10:0) (EAR100x), EC 1.3.1.9
   H+ + NADH + trans-Dec-2-enoyl-[acyl-carrier protein] => Decanoyl-ACP (n-C10:0ACP) + NAD+  (cytoplasm)
   Genes: HMPREF9944_RS09110

88. 3-oxoacyl-[acyl-carrier-protein] synthase (n-C12:0) (3OAS120), EC 2.3.1.41
   Decanoyl-ACP (n-C10:0ACP) + H+ + Malonyl-[acyl-carrier protein] => 3-Oxododecanoyl-[acyl-carrier protein] + acyl carrier protein + CO2  (cytoplasm)
   Genes: ((HMPREF9944_RS02805 or HMPREF9944_RS00010) and HMPREF9944_RS04835) or HMPREF9944_RS10440

89. 3-oxoacyl-[acyl-carrier-protein] reductase (n-C12:0) (3OAR120), EC 1.1.1.100
   3-Oxododecanoyl-[acyl-carrier protein] + H+ + NADPH <=> (R)-3-Hydroxydodecanoyl-[acyl-carrier protein] + NADP+  (cytoplasm)
   Genes: HMPREF9944_RS10445 or HMPREF9944_RS00015 or HMPREF9944_RS10775

90. 3-hydroxyacyl-[acyl-carrier-protein] dehydratase (n-C12:0) (3HAD120), EC 4.2.1.59
   (R)-3-Hydroxydodecanoyl-[acyl-carrier protein] => H2O + trans-Dodec-2-enoyl-[acyl-carrier protein]  (cytoplasm)

91. enoyl-[acyl-carrier-protein] reductase (NADH) (n-C12:0) (EAR120x), EC 1.3.1.9
   H+ + NADH + trans-Dodec-2-enoyl-[acyl-carrier protein] => Dodecanoyl-ACP (n-C12:0ACP) + NAD+  (cytoplasm)
   Genes: HMPREF9944_RS09110

92. 3-oxoacyl-[acyl-carrier-protein] synthase (n-C14:0) (3OAS140), EC 2.3.1.41
   Dodecanoyl-ACP (n-C12:0ACP) + H+ + Malonyl-[acyl-carrier protein] => 3-Oxotetradecanoyl-[acyl-carrier protein] + acyl carrier protein + CO2  (cytoplasm)
   Genes: (HMPREF9944_RS04835 and (HMPREF9944_RS00010 or HMPREF9944_RS02805)) or HMPREF9944_RS10440

93. 3-oxoacyl-[acyl-carrier-protein] reductase (n-C14:0) (3OAR140), EC 1.1.1.100
   3-Oxotetradecanoyl-[acyl-carrier protein] + H+ + NADPH <=> (R)-3-Hydroxytetradecanoyl-[acyl-carrier protein] + NADP+  (cytoplasm)
   Genes: HMPREF9944_RS00015 or HMPREF9944_RS10775 or HMPREF9944_RS10445

94. 3-hydroxyacyl-[acyl-carrier-protein] dehydratase (n-C14:0) (3HAD140), EC 4.2.1.59
   (R)-3-Hydroxytetradecanoyl-[acyl-carrier protein] => H2O + trans-Tetradec-2-enoyl-[acyl-carrier protein]  (cytoplasm)

95. enoyl-[acyl-carrier-protein] reductase (NADH) (n-C14:0) (EAR140x), EC 1.3.1.9
   H+ + NADH + trans-Tetradec-2-enoyl-[acyl-carrier protein] => Myristoyl-ACP (n-C14:0ACP) + NAD+  (cytoplasm)
   Genes: HMPREF9944_RS09110

96. 3-oxoacyl-[acyl-carrier-protein] synthase (n-C16:0) (3OAS160), EC 2.3.1.41
   H+ + Malonyl-[acyl-carrier protein] + Myristoyl-ACP (n-C14:0ACP) => 3-Oxohexadecanoyl-[acyl-carrier protein] + acyl carrier protein + CO2  (cytoplasm)
   Genes: ((HMPREF9944_RS00010 or HMPREF9944_RS02805) and HMPREF9944_RS04835) or HMPREF9944_RS10440

97. 3-oxoacyl-[acyl-carrier-protein] reductase (n-C16:0) (3OAR160), EC 1.1.1.100
   3-Oxohexadecanoyl-[acyl-carrier protein] + H+ + NADPH <=> R-3-hydroxypalmitoyl-[acyl-carrier protein] + NADP+  (cytoplasm)
   Genes: HMPREF9944_RS00015 or HMPREF9944_RS10775 or HMPREF9944_RS10445

Genes: HMPREF9944_RS10445, HMPREF9944_RS00015, HMPREF9944_RS10775, HMPREF9944_RS00010, HMPREF9944_RS02805, HMPREF9944_RS04835, HMPREF9944_RS10440, HMPREF9944_RS09110, HMPREF9944_RS03250, HMPREF9944_RS01005, HMPREF9944_RS02670